Pentose phosphate pathway in Parabacteroides distasonis ATCC 8503

Genome GCF_000012845.1 (Bacteroidota); 8 of 8 orthologous groups present.

- Zwf, Glucose-6-phosphate dehydrogenase (COG0364; EC 1.1.1.49): BDI_RS03210 (WP_011966109.1, 488 aa)
- Pgl, 6-phosphogluconolactonase (COG0363; EC 3.1.1.31): BDI_RS01185 (WP_005861744.1, 661 aa), BDI_RS03215 (WP_011966110.1, 233 aa), BDI_RS14375 (WP_011967044.1, 240 aa), BDI_RS17835 (WP_005859323.1, 270 aa)
- Gnd, 6-phosphogluconate dehydrogenase (COG0362; EC 1.1.1.44): BDI_RS03205 (WP_011966108.1, 486 aa)
- Rpe, Ribulose-5-phosphate 3-epimerase (COG0036; EC 5.1.3.1): BDI_RS06750 (WP_011966411.1, 223 aa), BDI_RS08480 (WP_011966567.1, 216 aa)
- RpiA, Ribose 5-phosphate isomerase A (COG0120; EC 5.3.1.6): BDI_RS10595 (WP_011966698.1, 234 aa)
- RpiB, Ribose 5-phosphate isomerase B (COG0698; EC 5.3.1.6): BDI_RS08345 (WP_005866347.1, 143 aa)
- TktA, Transketolase (COG0021; EC 2.2.1.1): BDI_RS08340 (WP_011966554.1, 676 aa)
- TalB, Transaldolase (COG0176; EC 2.2.1.2): BDI_RS14970 (WP_005860406.1, 218 aa)
